A KEGG organism pathway
Organism: Acropora muricata (staghorn coral) (Eukaryotes > Animals > other Eumetazoa > Cnidarians)
Derived from the reference map by orthology, which does not show that the pathway is active here.
Only part of this genome's gene assignments is listed here.

Reactions
  Isocitrate <=> Oxalosuccinate. Isocitrate + NADP+ <=> Oxalosuccinate + NADPH + H+ (R01899, EC 1.1.1.42). Catalysed by isocitrate dehydrogenase: 136928656.
  Oxalosuccinate <=> 2-Oxoglutarate. Oxalosuccinate <=> 2-Oxoglutarate + CO2 (R00268, EC 1.1.1.42). Catalysed by isocitrate dehydrogenase: 136928656.
  Enzyme N6-(dihydrolipoyl)lysine <=> Enzyme N6-(lipoyl)lysine. Enzyme N6-(dihydrolipoyl)lysine + NAD+ <=> Enzyme N6-(lipoyl)lysine + NADH + H+ (R07618, EC 1.8.1.4). Catalysed by dihydrolipoyl dehydrogenase: 136918503.
  Succinyl-CoA <=> Succinate. GTP + Succinate + CoA <=> GDP + Orthophosphate + Succinyl-CoA (R00432, EC 6.2.1.4). Catalysed by succinyl-CoA synthetase alpha subunit: 136912961.
  Succinyl-CoA <=> Succinate. ITP + Succinate + CoA <=> IDP + Orthophosphate + Succinyl-CoA (R00727, EC 6.2.1.4). Catalysed by succinyl-CoA synthetase alpha subunit: 136912961.
  Fumarate <=> (S)-Malate. (S)-Malate <=> Fumarate + H2O (R01082, EC 4.2.1.2). Catalysed by fumarate hydratase, class II: 136909397.
  (S)-Malate <=> Oxaloacetate. (S)-Malate + NAD+ <=> Oxaloacetate + NADH + H+ (R00342, EC 1.1.1.37). Catalysed by malate dehydrogenase: 136911698.
  Pyruvate => Oxaloacetate. ATP + Pyruvate + HCO3- <=> ADP + Orthophosphate + Oxaloacetate (R00344, EC 6.4.1.1). Catalysed by pyruvate carboxylase: 136909525.

Name of this pathway: Citrate cycle (TCA cycle) - Acropora muricata (staghorn coral)
KEGG pathway amua00020
Class: Metabolism > Carbohydrate metabolism
